Pathway: Ribosome biogenesis in eukaryotes - Yersinia enterocolitica FORC_002
KEGG pathway yef03008
Organism: Yersinia enterocolitica FORC_002 (Prokaryotes > Bacteria > Enterobacteria > Yersinia)
Projected from a reference pathway through KEGG orthologs, so not all of it need apply to this organism.
Class: Genetic Information Processing > Translation

## Genes
- FORC2_1033: ribonuclease III [K03685; EC 3.1.26.3]
- FORC2_3715: oligoribonuclease [K13288; EC 3.1.-.-]
- FORC2_1741: kinase [K07178; EC 2.7.11.1]
